Target: Camkmt
Organism: Mus musculus (translated from human by orthology)
Identifier: Q3U2J5
Protein name: Calmodulin-lysine N-methyltransferase

Regulation collected from pathway and interaction resources:
Creb1 (Cyclic AMP-responsive element-binding protein 1) activates Camkmt [SPIKE; PMID 20864035]
Ar (Androgen receptor) regulates transcription of Camkmt [HTRIdb; PMID 20610535]
Foxp3 (Forkhead box protein P3) regulates transcription of Camkmt [HTRIdb; PMID 20554955]